Pyruvate metabolism in Lactobacillus panis DSM 6035
Subsystem of AGORA2 Lactobacillus panis DSM 6035, a genome-scale metabolic model of Lactobacillus panis DSM 6035, version 2.01. It holds 14 reactions and 27 genes.
Reactions are grouped by the subsystem they have in other AGORA2 strains.

1. acetaldehyde dehydrogenase (acetylating) (ACALD), EC 1.2.1.10
   Acetaldehyde + CoA + NAD+ <=> Acetyl-CoA + H+ + NADH  (cytoplasm)
   Genes: FD32_RS01890
   MetaNetX MNXR353

2. Acetyl-CoA:carbon-dioxide ligase (ADP-forming) (ACCOACL), EC 6.4.1.2
   Acetyl-CoA + Carboxybiotin-carboxyl-carrier protein => Holocarboxylase (biotin covalent bound to Lys residue of apoC) + Malonyl-CoA  (cytoplasm)
   Genes: FD32_RS03955 and FD32_RS03960
   MetaNetX MNXR48676

3. phosphotransacetylase (PTAr), EC 2.3.1.8
   Acetyl-CoA + phosphate <=> Acetyl phosphate + CoA  (cytoplasm)
   Genes: FD32_RS01535
   MetaNetX MNXR4502

4. acetate kinase (ACKr), EC 2.7.2.1
   Acetate + ATP <=> Acetyl phosphate + ADP  (cytoplasm)
   Genes: FD32_RS06410
   MetaNetX MNXR390

5. acetoin dehydrogenase (ACTD), EC 1.1.1.5
   (R)-Acetoin + NAD+ => Diacetyl + H+ + NADH  (cytoplasm)
   Genes: FD32_RS08120
   MetaNetX MNXR15024

6. alcohol dehydrogenase (glycerol) (ALCD19), EC 1.1.1.1
   D-Glyceraldehyde + H+ + NADH <=> Glycerol + NAD+  (cytoplasm)
   Genes: FD32_RS07180 or FD32_RS09920 or FD32_RS07580 or FD32_RS01890 or FD32_RS00040 or FD32_RS04460 or FD32_RS05670
   MetaNetX MNXR68334

7. D-Lactate dehydrogenase irreversible (D_LACD), EC 1.1.2.4, 1.1.2.5
   2 Ferricytochrome c + D-lactate => 2 Ferrocytochrome C + 2 H+ + Pyruvate  (cytoplasm)
   Genes: FD32_RS04160 or FD32_RS05970 or FD32_RS02800 or FD32_RS02755 or FD32_RS03510 or FD32_RS03515 or FD32_RS02780
   MetaNetX MNXR68632

8. D-Lactate Dehydrogenase (LDH_D), EC 1.1.1.28
   D-lactate + NAD+ <=> H+ + NADH + Pyruvate  (cytoplasm)
   Genes: FD32_RS02755 or FD32_RS02800 or FD32_RS04160 or FD32_RS05970 or FD32_RS02780 or FD32_RS03515 or FD32_RS03510
   Rhea 16372; KEGG R00704; MetaNetX MNXR101037

9. Lactaldehyde Dehydrogenase (LCADi), EC 1.2.1.22
   H2O + (S)-lactaldehyde + NAD+ => 2 H+ + L-lactate + NADH  (cytoplasm)
   Genes: FD32_RS07185
   Rhea 14280; KEGG R01446; MetaNetX MNXR101018

10. L-Lactate dehydrogenase, irreversible (L_LACD)
   2 Ferricytochrome c + L-lactate => 2 Ferrocytochrome C + 2 H+ + Pyruvate  (cytoplasm)
   Genes: FD32_RS00285 or FD32_RS04490 or FD32_RS01290 or FD32_RS03250 or FD32_RS06800 or FD32_RS00495

11. L-Lactate dehydrogenase (ubiquinone) (L_LACD2), EC 1.1.2.3
   L-lactate + Ubiquinone-8 => Pyruvate + Ubiquinol-8  (cytoplasm)
   Genes: FD32_RS01290 or FD32_RS03250 or FD32_RS00495 or FD32_RS06800 or FD32_RS00285 or FD32_RS04490
   MetaNetX MNXR55668

12. L-Lactate dehydrogenase (menaquinone) (L_LACD3), EC 1.1.2.3
   L-lactate + Menaquinone 8 => Menaquinol 8 + Pyruvate  (cytoplasm)
   Genes: FD32_RS04490 or FD32_RS00285 or FD32_RS03250 or FD32_RS00495 or FD32_RS06800 or FD32_RS01290
   MetaNetX MNXR69304

13. D-lactate dehydrogenase (LDH_D2), EC 1.1.2.4
   D-lactate + Ubiquinone-8 => Pyruvate + Ubiquinol-8  (cytoplasm)
   Genes: FD32_RS03515 or FD32_RS03510 or FD32_RS02780 or FD32_RS02800 or FD32_RS04160 or FD32_RS05970 or FD32_RS02755
   MetaNetX MNXR69308

14. Malic Enzyme (NADP) (ME2), EC 1.1.1.40
   L-malate + NADP+ => CO2 + NADPH + Pyruvate  (cytoplasm)
   Genes: FD32_RS04505
   Rhea 18256; KEGG R00216; MetaNetX MNXR101443

Genes: FD32_RS01890, FD32_RS03955, FD32_RS03960, FD32_RS06410, FD32_RS08120, FD32_RS07180, FD32_RS09920, FD32_RS07580, FD32_RS00040, FD32_RS04460, FD32_RS05670, FD32_RS04160, FD32_RS05970, FD32_RS02800, FD32_RS02755, FD32_RS03510, FD32_RS03515, FD32_RS02780, FD32_RS07185, FD32_RS00285, FD32_RS04490, FD32_RS01290, FD32_RS03250, FD32_RS06800, FD32_RS00495, FD32_RS04505, FD32_RS01535